Path2Models BMID000000142552: Porphyrin and chlorophyll metabolism
Organism: Verticillium albo-atrum (strain VaMs.102 / ATCC MYA-4576 / FGSC 10136)
17 reactions and 15 genes.
The model assigns no subsystems; reactions are grouped by the KEGG pathway of their KEGG reaction, so a group may be only a fragment of its pathway. Arrows are two-way because the pipeline did not curate directions.

- holocytochrome c ⇌ heme b + Apocytochrome c in the intracellular. Cytochrome c apocytochrome-c-lyase (EC 4.4.1.17), encoded by VDBG_02887 or VDBG_09579.
- H2O + heme b + Farnesyl diphosphate ⇌ diphosphate(3-) + ferroheme o in the intracellular. protoheme IX farnesyltransferase (EC 2.5.1.-), encoded by VDBG_07103.
- ferroheme o ⇌ heme a in the intracellular. R07412, encoded by VDBG_08042.
- ATP + L-glutamate + tRNA(Glu) ⇌ diphosphate(3-) + AMP + L-glutamyl-tRNA(Glu) in the intracellular. L-glutamate:tRNA(Glu) ligase (AMP-forming) (EC 6.1.1.17, 6.1.1.24), encoded by VDBG_06488 or VDBG_06644.
- 2 H(+) + heme b ⇌ Fe(2+) + Protoporphyrin in the intracellular. protoheme ferro-lyase (protoporphyrin-forming) (EC 4.99.1.1), encoded by VDBG_08269.
- H(+) + 2 H(+) + siroheme ⇌ Fe(2+) + sirohydrochlorin in the intracellular. S-Adenosyl-L-methionine:uroporphyrin-III C-methyltransferase (EC 4.99.1.4), encoded by VDBG_08550.
- H(+) + NADH(2-) + sirohydrochlorin ⇌ NAD(+) + dihydrosirohydrochlorin in the intracellular. S-Adenosyl-L-methionine:uroporphyrin-III C-methyltransferase (EC 1.3.1.76, 2.1.1.107), encoded by VDBG_08550.
- 3 hydrogen peroxide + Protoporphyrin ⇌ protoporphyrinogen(2-) + 3 dioxygen in the intracellular. protoporphyrinogen-IX:oxygen oxidoreductase (EC 1.3.3.4), encoded by VDBG_04944.
- 2 H(+) + dioxygen + coproporphyrinogen III(4-) ⇌ 2 CO(2) + 2 H2O + protoporphyrinogen(2-) in the intracellular. Coproporphyrinogen:oxygen oxidoreductase(decarboxylating) (EC 1.3.3.3), encoded by VDBG_03998.
- 4 H(+) + uroporphyrinogen III(8-) ⇌ 4 CO(2) + coproporphyrinogen III(4-) in the intracellular. Uroporphyrinogen-III carboxy-lyase (EC 4.1.1.37), encoded by VDBG_04494.
- 4 H(+) + uroporphyrinogen I ⇌ 4 CO(2) + coproporphyrinogen I in the intracellular. Uroporphyrinogen I carboxy-lyase (EC 4.1.1.37), encoded by VDBG_04494.
- 2 CO(2) + 2 5'-deoxyadenosine + protoporphyrinogen(2-) + 2 L-methionine zwitterion ⇌ 2 S-adenosyl-L-methionine + coproporphyrinogen III(4-) in the intracellular. coproporphyrinogen-III:S-adenosyl-L-methionine oxidoreductase(decarboxylating) (EC 1.3.99.22), encoded by VDBG_03998.
- Protoporphyrin + 3 Menaquinol ⇌ protoporphyrinogen(2-) + 3 Menaquinone in the intracellular. protoporphyrinogen IX:menaquinone oxidoreductase (EC 1.3.5.3), encoded by VDBG_04944.
- H2O + uroporphyrinogen III(8-) ⇌ preuroporphyrinogen(8-) in the intracellular. Hydroxymethylbilane hydro-lyase(cyclizing) (EC 4.2.1.75), encoded by VDBG_09706.
- H2O + 4 porphobilinogen(1-) ⇌ 4 NH4(+) + preuroporphyrinogen(8-) in the intracellular. porphobilinogen:(4-[2-carboxyethyl]-3-[carboxymethyl]pyrrol-2-yl)methyltransferase (hydrolysing) (EC 2.5.1.61, 4.2.1.24, 4.3.1.8), encoded by VDBG_06525.
- H(+) + 2 H2O + porphobilinogen(1-) ⇌ 2 5-aminolevulinate in the intracellular. 5-aminolevulinate hydro-lyase (adding 5-aminolevulinate and cyclizing; porphobilinogen-forming) (EC 4.2.1.24), encoded by VDBG_00315.
- 5-aminolevulinate ⇌ (S)-4-amino-5-oxopentanoic acid zwitterion in the intracellular. (S)-4-Amino-5-oxopentanoate 4,5-aminomutase (EC 5.4.3.8), encoded by VDBG_07881.